Pathway: Exopolysaccharide biosynthesis - Leucobacter allii
KEGG pathway lall00543
Organism: Leucobacter allii (Prokaryotes > Bacteria > Actinomycetota > Leucobacter)
Derived from the reference map by orthology, which does not show that the pathway is active here.
Class: Metabolism > Glycan biosynthesis and metabolism

[Genes]
MUN78_03670: UDP-phosphate alpha-N-acetyl-D-fucosaminephosphotransferase [K02851; EC 2.7.8.33, 2.7.8.35]
MUN78_10455: undecaprenyl/decaprenyl-phosphate alpha-N-acetylglucosaminyl 1-phosphate transferase [K02851; EC 2.7.8.33, 2.7.8.35]
